Organism: Citrus clementina
Source: MapMan bin assignment (PLAZA 5.0)

Genes assigned to this bin (4):
LOC18044068 LOC18044588 LOC18052570 LOC18052571

MapMan bin: RNA processing > pre-mRNA splicing > spliceosome assembly and disassembly > Intron-Lariat Spliceosome (ILS) complex > component STIPL
Identifier: 16.2.7.3.2
Parent bin: RNA processing > pre-mRNA splicing > spliceosome assembly and disassembly > Intron-Lariat Spliceosome (ILS) complex
